Beta oxidation of decanoyl-CoA to octanoyl-CoA-CoA

Organism: Drosophila melanogaster
Source: Reactome R-DME-77346; GO: fatty acid beta-oxidation (GO:0006635)

Inferred computationally, by protein orthology, from the curated human pathway; names of forms and residue numbers follow that pathway's proteins.

Part of: mitochondrial fatty acid beta-oxidation of saturated fatty acids

Steps, following the curated links (steps without a link are placed after those that make their inputs):

(1) Decanoyl-CoA+FAD => trans-Dec-2-enoyl-CoA+FADH2
Inputs: DEC-CoA + H+ + FAD
Outputs: FADH2 + tdec2-CoA
Compartment: mitochondrial matrix
Enzyme or catalyst: ACADM tetramer, acyl-CoA dehydrogenase activity (EC 1.3.99.3)
Where:
  DEC-CoA = decanoyl-CoA(4-)
  tdec2-CoA = trans-dec-2-enoyl-CoA(4-)
  ACADM tetramer = complex of 4 ACADM (Mcad)
References, PMID: 3597357, 13295225
Follows, from another pathway: 3-oxododecanoyl-CoA + CoA => decanoyl-CoA + acetyl-CoA (in Beta oxidation of lauroyl-CoA to decanoyl-CoA-CoA)
Leads to: step 3
Leads on, in another pathway, to: Reducing equivalents from beta-oxidation of fatty acids transfer to ETF (in Respiratory electron transport)

(2) MECR dimer reduces tdec2-CoA to DEC-CoA
Inputs: NADPH + H+ + tdec2-CoA
Outputs: DEC-CoA + NADP+
Compartment: mitochondrial matrix
Enzyme or catalyst: MECR dimer, trans-2-enoyl-CoA reductase (NADPH) activity (EC 1.3.1.38)
Where:
  MECR dimer = complex of 2 MECR (CG16935)
References, PMID: 12654921, 18479707
Follows, from another pathway: 3E)-decenoyl-CoA => (2E)-decenoyl-CoA (in mitochondrial fatty acid beta-oxidation of unsaturated fatty acids)

(3) (2E)-decenoyl-CoA + H2O => (3S)-hydroxydecanoyl-CoA
Inputs: H2O + tdec2-CoA
Outputs: (S)-Hydroxydecanoyl-CoA
Compartment: mitochondrial matrix
Enzyme or catalyst: ECHS1 hexamer, enoyl-CoA hydratase activity (active unit: ECHS1) (EC 4.2.1.17)
Where:
  (S)-Hydroxydecanoyl-CoA = (S)-3-hydroxydecanoyl-CoA(4-)
  ECHS1 hexamer = complex of 6 ECHS1
References, PMID: 13295248
Follows, from another pathway: 3E)-decenoyl-CoA => (2E)-decenoyl-CoA (in mitochondrial fatty acid beta-oxidation of unsaturated fatty acids)

(4) 3-oxodecanoyl-CoA + CoA => octanoyl-CoA + acetyl-CoA
Inputs: CoA + 3-Oxodecanoyl-CoA
Outputs: Ac-CoA + Octanoyl-CoA
Compartment: mitochondrial matrix
Enzyme or catalyst: Trifunctional Protein, acetyl-CoA C-acyltransferase activity (EC 2.3.1.16)
Where:
  CoA = coenzyme A(4-)
  Ac-CoA = acetyl-CoA(4-)
  Trifunctional Protein = complex of 2 Mtpalpha, 2 Mtpbeta
References, PMID: 1550553
Leads on, in another pathway, to: Octanoyl-CoA+FAD => trans-Oct-2-enoyl-CoA+FADH2 (in Beta oxidation of octanoyl-CoA to hexanoyl-CoA)

Members (5): CG16935, Echs1, Mcad, Mtpalpha, Mtpbeta